Pathway: Alanine, aspartate and glutamate metabolism - Phaenicophaeus curvirostris (chestnut-breasted malkoha)
KEGG pathway pcur00250
Organism: Phaenicophaeus curvirostris (chestnut-breasted malkoha) (Eukaryotes > Animals > Birds > other Neoaves)
Derived from the reference map by orthology, which does not show that the pathway is active here.
Only part of this genome's gene assignments is listed here.
Class: Metabolism > Amino acid metabolism

## GABA (gamma-Aminobutyrate) shunt (module M00027, partly present)
1) L-Glutamate => 4-Aminobutanoate. L-Glutamate <=> 4-Aminobutanoate + CO2 (R00261, EC 4.1.1.15). Catalysed by glutamate decarboxylase: GAD2 (138721901), GAD1 (138722673).
2) 4-Aminobutanoate <=> Succinate semialdehyde. Reaction R01648 or R10178.
3) Succinate semialdehyde => Succinate. Succinate semialdehyde + NAD+ + H2O <=> Succinate + NADH + H+ (R00713, EC 1.2.1.24). Catalysed by succinate-semialdehyde dehydrogenase: ALDH5A1 (138718668).

## Further reactions
* L-Glutamate <=> Ammonia + 2-Oxoglutarate. L-Glutamate + NAD+ + H2O <=> 2-Oxoglutarate + Ammonia + NADH + H+ (R00243, EC 1.4.1.3). Catalysed by glutamate dehydrogenase (NAD(P)+): GLUD1 (138724315).
* L-Glutamate <=> Ammonia + 2-Oxoglutarate. L-Glutamate + NADP+ + H2O <=> 2-Oxoglutarate + Ammonia + NADPH + H+ (R00248, EC 1.4.1.3). Catalysed by glutamate dehydrogenase (NAD(P)+): GLUD1.
* L-Glutamate => L-Glutamine. ATP + L-Glutamate + Ammonia <=> ADP + Orthophosphate + L-Glutamine (R00253, EC 6.3.1.2). Catalysed by glutamine synthetase: GLUL (138723528), 138729221.
* L-Glutamine => Ammonia + L-Glutamate. L-Glutamine + H2O <=> L-Glutamate + Ammonia (R00256, EC 3.5.1.2, 6.3.5.5). Catalysed by glutaminase: GLS (138722503); carbamoyl-phosphate synthase / aspartate carbamoyltransferase / dihydroorotase: CAD (138717185).
* L-Glutamine => Carbamoyl phosphate. 2 ATP + L-Glutamine + HCO3- + H2O <=> 2 ADP + Orthophosphate + L-Glutamate + Carbamoyl phosphate (R00575, EC 6.3.5.5). Catalysed by carbamoyl-phosphate synthase / aspartate carbamoyltransferase / dihydroorotase: CAD.
* 2-Oxoglutaramate => 2-Oxoglutarate. 2-Oxoglutaramate + H2O <=> 2-Oxoglutarate + Ammonia (R00269, EC 3.5.1.3). Catalysed by omega-amidase: NIT2 (138726495).
* L-Glutamine => D-Glucosamine 6-phosphate. L-Glutamine + D-Fructose 6-phosphate <=> L-Glutamate + D-Glucosamine 6-phosphate (R00768, EC 2.6.1.16). Catalysed by glutamine---fructose-6-phosphate transaminase (isomerizing): GFPT2 (138726938), GFPT1 (138731646).
* L-Glutamine => 5-Phosphoribosylamine. 5-Phosphoribosylamine + Diphosphate + L-Glutamate <=> L-Glutamine + 5-Phospho-alpha-D-ribose 1-diphosphate + H2O (R01072, EC 2.4.2.14). Catalysed by amidophosphoribosyltransferase: PPAT (138720385).
* L-Alanine <=> Pyruvate. L-Alanine + 2-Oxoglutarate <=> Pyruvate + L-Glutamate (R00258, EC 2.6.1.2). Catalysed by alanine transaminase: GPT2 (138726813).
* L-Alanine => Pyruvate. L-Alanine + Glyoxylate <=> Pyruvate + Glycine (R00369, EC 2.6.1.44). Catalysed by alanine-glyoxylate transaminase / (R)-3-amino-2-methylpropionate-pyruvate transaminase: AGXT2 (138733154); alanine-glyoxylate transaminase / serine-glyoxylate transaminase / serine-pyruvate transaminase: AGXT (138724544).
* 2-Oxosuccinamate => Oxaloacetate. 2-Oxosuccinamate + H2O <=> Oxaloacetate + Ammonia (R00348, EC 3.5.1.3). Catalysed by omega-amidase: NIT2.
* L-Aspartate <=> Oxaloacetate. L-Aspartate + 2-Oxoglutarate <=> Oxaloacetate + L-Glutamate (R00355, EC 2.6.1.1). Catalysed by aspartate aminotransferase, mitochondrial: GOT2 (138726464).
* D-Aspartate => Oxaloacetate. D-Aspartate + H2O + Oxygen <=> Oxaloacetate + Ammonia + Hydrogen peroxide (R00359, EC 1.4.3.1). Catalysed by D-aspartate oxidase: DDO (138717833).
* L-Asparagine => L-Aspartate. L-Asparagine + H2O <=> L-Aspartate + Ammonia (R00485, EC 3.5.1.1). Catalysed by L-asparaginase / beta-aspartyl-peptidase: ASRGL1 (138717709).
* L-Aspartate => N-Acetyl-L-aspartate. Acetyl-CoA + L-Aspartate <=> CoA + N-Acetyl-L-aspartate (R00487, EC 2.3.1.17). Catalysed by aspartate N-acetyltransferase: ASPNAT (138720315).
* L-Aspartate <=> L-Asparagine. ATP + L-Aspartate + L-Glutamine + H2O <=> AMP + Diphosphate + L-Asparagine + L-Glutamate (R00578, EC 6.3.5.4). Catalysed by asparagine synthase (glutamine-hydrolysing): ASNS (138722001).
* L-Aspartate => N6-(1,2-Dicarboxyethyl)-AMP. GTP + IMP + L-Aspartate <=> GDP + Orthophosphate + N6-(1,2-Dicarboxyethyl)-AMP (R01135, EC 6.3.4.4). Catalysed by adenylosuccinate synthase: ADSS2 (138718146), ADSS1 (138721620).
* N6-(1,2-Dicarboxyethyl)-AMP => Fumarate. N6-(1,2-Dicarboxyethyl)-AMP <=> Fumarate + AMP (R01083, EC 4.3.2.2). Catalysed by adenylosuccinate lyase: ADSL (138719898).
* L-Aspartate => N-Carbamoyl-L-aspartate. Carbamoyl phosphate + L-Aspartate <=> Orthophosphate + N-Carbamoyl-L-aspartate (R01397, EC 2.1.3.2). Catalysed by carbamoyl-phosphate synthase / aspartate carbamoyltransferase / dihydroorotase: CAD.
* L-Aspartate => N-(L-Arginino)succinate. ATP + L-Citrulline + L-Aspartate <=> AMP + Diphosphate + N-(L-Arginino)succinate (R01954, EC 6.3.4.5). Catalysed by argininosuccinate synthase: ASS1 (138729172).
* N-Acetylaspartylglutamate => N-Acetyl-L-aspartate. N-Acetylaspartylglutamate + H2O <=> N-Acetyl-L-aspartate + L-Glutamate (R10687, EC 3.4.17.21). Catalysed by glutamate carboxypeptidase II (folate hydrolase 1): 138735361.
* N-Acetylaspartylglutamylglutamate => N-Acetylaspartylglutamate. N-Acetylaspartylglutamylglutamate + H2O <=> N-Acetylaspartylglutamate + L-Glutamate (R10688, EC 3.4.17.21). Catalysed by glutamate carboxypeptidase II (folate hydrolase 1): 138735361.
